Pyrroloquinoline quinone biosynthesis in Paraburkholderia ultramafica

Class: Cofactor biosynthesis. Proteins placed by automatic annotation (unreviewed entries).

Member: pyrroloquinoline-quinone synthase (EC 1.3.3.11). Genes: pqqC (LMG28614_04972, A0A6S7BGA5)
  6-(2-amino-2-carboxyethyl)-7,8-dioxo-1,2,3,4,7,8-hexahydroquinoline-2,4-dicarboxylate + 3 O2 = pyrroloquinoline quinone + 2 H2O2 + 2 H2O + H(+) [RHEA:10692]
Member: PqqA peptide cyclase (EC 1.21.98.4). Genes: pqqE_2 (LMG28614_04974, A0A6S7BQR0)
  [PQQ precursor protein] + S-adenosyl-L-methionine = E-Y cross-linked-[PQQ precursor protein] + 5'-deoxyadenosine + L-methionine + H(+) [RHEA:56836]
Other members. Genes: pqqD (LMG28614_04973, A0A6S7BGE2), pqqB (LMG28614_04971, A0A6S7BH60)
